L-methionine biosynthesis via salvage pathway in Musa acuminata subsp. malaccensis

Class: Amino-acid biosynthesis. Proteins placed by automatic annotation (unreviewed entries).

Sub-pathway: L-methionine from S-methyl-5-thio-alpha-D-ribose 1-phosphate
Step 1 of 6: S-methyl-5-thioribose-1-phosphate isomerase (EC 5.3.1.23). Genes: Ma06_g30890 (A0A804JMA9)
  5-(methylsulfanyl)-alpha-D-ribose 1-phosphate = 5-(methylsulfanyl)-D-ribulose 1-phosphate [RHEA:19989]
Step 3 of 6: acireductone synthase (EC 3.1.3.77); methylthioribulose 1-phosphate dehydratase (EC 4.2.1.109). Genes: Ma06_g29410 (A0A804JLT1)
  5-methylsulfanyl-2,3-dioxopentyl phosphate + H2O = 1,2-dihydroxy-5-(methylsulfanyl)pent-1-en-3-one + phosphate [RHEA:21700]
  5-(methylsulfanyl)-D-ribulose 1-phosphate = 5-methylsulfanyl-2,3-dioxopentyl phosphate + H2O [RHEA:15549]
Step 5 of 6: acireductone dioxygenase (Ni(2+)-requiring) (EC 1.13.11.53); acireductone dioxygenase (Fe(2+)-requiring) (EC 1.13.11.54). Genes: Ma02_g10770 (A0A804I1E4), Ma04_g10650 (A0A804INA4)
  1,2-dihydroxy-5-(methylsulfanyl)pent-1-en-3-one + O2 = 3-(methylsulfanyl)propanoate + CO + formate + 2 H(+) [RHEA:14161]
  1,2-dihydroxy-5-(methylsulfanyl)pent-1-en-3-one + O2 = 4-methylsulfanyl-2-oxobutanoate + formate + 2 H(+) [RHEA:24504]
Step 5 of 6: acireductone dioxygenase (Fe(2+)-requiring) (EC 1.13.11.54); acireductone dioxygenase (Ni(2+)-requiring) (EC 1.13.11.53). Genes: Ma01_g07630 (A0A804HRE2), Ma07_g27160 (A0A804K0E0)
  1,2-dihydroxy-5-(methylsulfanyl)pent-1-en-3-one + O2 = 4-methylsulfanyl-2-oxobutanoate + formate + 2 H(+) [RHEA:24504]
  1,2-dihydroxy-5-(methylsulfanyl)pent-1-en-3-one + O2 = 3-(methylsulfanyl)propanoate + CO + formate + 2 H(+) [RHEA:14161]
